Gluconeogenesis in Aeromonas sobria

Class: Carbohydrate biosynthesis. Proteins placed by automatic annotation (unreviewed entries).

Member: pyruvate, water dikinase (EC 2.7.9.2). Genes: CJP16_08655 (A0A2N3J1J4)
  pyruvate + ATP + H2O = phosphoenolpyruvate + AMP + phosphate + 2 H(+) [RHEA:11364]
Member: glucose-6-phosphate isomerase (EC 5.3.1.9). Genes: pgi (CJP16_00970, A0A2N3J8K0)
  alpha-D-glucose 6-phosphate = beta-D-fructose 6-phosphate [RHEA:11816]
Member: triose-phosphate isomerase (EC 5.3.1.1). Genes: tpiA (CJP16_17475, A0A2N3IRX7), tpiA (CJP16_11105, A0A2N3IY59)
  D-glyceraldehyde 3-phosphate = dihydroxyacetone phosphate [RHEA:18585]
Member: phosphoenolpyruvate carboxykinase (ATP) (EC 4.1.1.49). Genes: pckA (CJP16_20510, A0A2N3IMK6)
  oxaloacetate + ATP = phosphoenolpyruvate + ADP + CO2 [RHEA:18617]
